Organism: Alkalicoccobacillus gibsonii FJAT-10019, genome GCA_001719185.1 (Bacilli); 12 of 12 orthologous groups of one pathway present.

- ArgA, N-acetylglutamate synthase (COG1246; EC 2.3.1.1): BGM20_03920 (AOL29824.1, 253 aa), BGM20_04460 (AOL29922.1, 275 aa), BGM20_04495 (AOL29928.1, 259 aa), BGM20_08095 (AOL30597.1, 151 aa), BGM20_12700 (AOL31435.1, 147 aa), BGM20_16130 (AOL32029.1, 305 aa), BGM20_17975 (AOL32364.1, 159 aa)
- ArgJ, Glutamate N-acetyltransferase (ornithine transacetylase) (COG1364; EC 2.3.1.1;EC 2.3.1.35): BGM20_20895 (AOL32890.1, 406 aa)
- ArgB, N-acetylglutamate kinase (COG0548; EC 2.7.2.8): BGM20_20900 (AOL32891.1, 258 aa)
- ArgC, N-acetyl-gamma-glutamylphosphate reductase (COG0002; EC 1.2.1.38): BGM20_20890 (AOL32889.1, 345 aa)
- ArgD, Acetylornithine aminotransferase (COG0160; EC 2.6.1.11): BGM20_17025 (AOL32194.1, 436 aa)
- ArgD, Acetylornithine aminotransferase (COG4992; EC 2.6.1.11;EC 2.6.1.17): BGM20_14405 (AOL31752.1, 401 aa), BGM20_20905 (AOL32892.1, 385 aa)
- ArgE, Acetylornithine deacetylase (COG0624; EC 3.5.1.16): BGM20_02065 (AOL32955.1, 426 aa), BGM20_04465 (AOL29923.1, 434 aa), BGM20_10370 (AOL30999.1, 412 aa)
- CarA, Carbamoylphosphate synthase small subunit (COG0505; EC 6.3.5.5): BGM20_02145 (AOL29495.1, 364 aa), BGM20_20910 (AOL32893.1, 353 aa)
- CarB, Carbamoylphosphate synthase large subunit (COG0458; EC 6.3.5.5): BGM20_02150 (AOL29496.1, 1071 aa), BGM20_20915 (AOL32894.1, 1030 aa)
- ArgF, Ornithine carbamoyltransferase (COG0078; EC 2.1.3.3): BGM20_20920 (AOL32895.1, 319 aa)
- ArgG, Argininosuccinate synthase (COG0137; EC 6.3.4.5): BGM20_08685 (AOL30706.1, 403 aa)
- ArgH, Argininosuccinate lyase (COG0165; EC 4.3.2.1): BGM20_08680 (AOL30705.1, 461 aa)

Pathway or system: Arginine biosynthesis.
